A KEGG organism pathway
Organism: Defluviicoccus sp. SSA4 (Prokaryotes > Bacteria > Alphaproteobacteria > Defluviicoccus)
The steps and any description are KEGG's general ones. This genome's genes are matched to them by orthology.

Reaction sequence 1 (genes listed for only part of it):
Step 1: Acetyl-CoA + Oxaloacetate <=> Citrate. Citrate + CoA <=> Acetyl-CoA + H2O + Oxaloacetate (R00351, EC 2.3.3.1). Catalysed by citrate synthase: gltA (HWD60_08665).
Step 2: Citrate <=> Isocitrate. Citrate <=> cis-Aconitate + H2O (R01325, EC 4.2.1.3). Catalysed by aconitate hydratase A / 2-methylisocitrate dehydratase: acnA (HWD60_11570). Then: Isocitrate <=> cis-Aconitate + H2O (R01900, EC 4.2.1.3). Catalysed by aconitate hydratase A / 2-methylisocitrate dehydratase: acnA. Alternatively: Citrate <=> Isocitrate (R01324, EC 4.2.1.3). Catalysed by aconitate hydratase A / 2-methylisocitrate dehydratase: acnA.
Step 3: Isocitrate => 2-Oxoglutarate. Isocitrate + NADP+ <=> Oxalosuccinate + NADPH + H+ (R01899, EC 1.1.1.42). Catalysed by isocitrate dehydrogenase: HWD60_10100. Then: Oxalosuccinate <=> 2-Oxoglutarate + CO2 (R00268, EC 1.1.1.42). Catalysed by isocitrate dehydrogenase: HWD60_10100. Alternatively: Isocitrate + NADP+ <=> 2-Oxoglutarate + CO2 + NADPH + H+ (R00267, EC 1.1.1.42). Catalysed by isocitrate dehydrogenase: HWD60_10100.
Step 4: 2-Oxoglutarate + Enzyme N6-(lipoyl)lysine => [Dihydrolipoyllysine-residue succinyltransferase] S-succinyldihydrolipoyllysine. 2-Oxoglutarate + Thiamin diphosphate <=> 3-Carboxy-1-hydroxypropyl-ThPP + CO2 (R00621, EC 1.2.4.2). Catalysed by 2-oxoglutarate dehydrogenase E1 component: HWD60_13450. Then: 3-Carboxy-1-hydroxypropyl-ThPP + Enzyme N6-(lipoyl)lysine <=> [Dihydrolipoyllysine-residue succinyltransferase] S-succinyldihydrolipoyllysine + Thiamin diphosphate (R03316, EC 1.2.4.2). Catalysed by 2-oxoglutarate dehydrogenase E1 component: HWD60_13450. Alternatively: 2-Oxoglutarate + Enzyme N6-(lipoyl)lysine <=> [Dihydrolipoyllysine-residue succinyltransferase] S-succinyldihydrolipoyllysine + CO2 (R01700, EC 1.2.4.2). Catalysed by 2-oxoglutarate dehydrogenase E1 component: HWD60_13450.
Step 5: [Dihydrolipoyllysine-residue succinyltransferase] S-succinyldihydrolipoyllysine <=> Succinyl-CoA + Enzyme N6-(dihydrolipoyl)lysine. Reaction R02570. No gene is listed for this step.
Step 6: Enzyme N6-(dihydrolipoyl)lysine <=> Enzyme N6-(lipoyl)lysine. Enzyme N6-(dihydrolipoyl)lysine + NAD+ <=> Enzyme N6-(lipoyl)lysine + NADH + H+ (R07618, EC 1.8.1.4). Catalysed by dihydrolipoyl dehydrogenase: HWD60_07445, lpdA (HWD60_08190).
- Alternative to steps 4-5: 2-Oxoglutarate <=> Succinyl-CoA. 2 Reduced ferredoxin + Succinyl-CoA + CO2 + 2 H+ <=> 2 Oxidized ferredoxin + 2-Oxoglutarate + CoA (R01197, EC 1.2.7.11, 1.2.7.3). Catalysed by 2-oxoglutarate/2-oxoacid ferredoxin oxidoreductase subunit alpha: HWD60_05465, HWD60_18425; 2-oxoglutarate/2-oxoacid ferredoxin oxidoreductase subunit beta: HWD60_05470, HWD60_18420.
Step 7: Succinyl-CoA <=> Succinate. ATP + Succinate + CoA <=> ADP + Orthophosphate + Succinyl-CoA (R00405, EC 6.2.1.5). Catalysed by succinyl-CoA synthetase alpha subunit: sucD (HWD60_13445); succinyl-CoA synthetase beta subunit: sucC (HWD60_13440).
Step 8: Succinate <=> Fumarate. Quinone + Succinate <=> Hydroquinone + Fumarate (R02164, EC 1.3.5.1). Catalysed by succinate dehydrogenase flavoprotein subunit: HWD60_18985; succinate dehydrogenase iron-sulfur subunit: HWD60_18990; succinate dehydrogenase cytochrome b subunit: sdhC (HWD60_18975); succinate dehydrogenase membrane anchor subunit: sdhD (HWD60_18980); succinate dehydrogenase subunit C: HWD60_12620; succinate dehydrogenase subunit D: HWD60_12625.
Step 9: Fumarate <=> (S)-Malate. (S)-Malate <=> Fumarate + H2O (R01082, EC 4.2.1.2). Catalysed by fumarate hydratase, class I: HWD60_18030; fumarate hydratase, class II: fumC (HWD60_18000).
Step 10: (S)-Malate <=> Oxaloacetate. (S)-Malate + NAD+ <=> Oxaloacetate + NADH + H+ (R00342, EC 1.1.1.37). Catalysed by malate dehydrogenase: mdh (HWD60_13435).

Reaction sequence 2 (genes listed for only part of it):
Step 1: Pyruvate + Thiamin diphosphate => 2-(alpha-Hydroxyethyl)thiamine diphosphate. Pyruvate + Thiamin diphosphate <=> 2-(alpha-Hydroxyethyl)thiamine diphosphate + CO2 (R00014, EC 1.2.4.1). Catalysed by pyruvate dehydrogenase E1 component subunit alpha: pdhA (HWD60_08175).
Step 2: 2-(alpha-Hydroxyethyl)thiamine diphosphate + Enzyme N6-(lipoyl)lysine <=> [Dihydrolipoyllysine-residue acetyltransferase] S-acetyldihydrolipoyllysine + Thiamin diphosphate (R03270, EC 1.2.4.1). Catalysed by pyruvate dehydrogenase E1 component subunit alpha: pdhA.
Step 3: [Dihydrolipoyllysine-residue acetyltransferase] S-acetyldihydrolipoyllysine <=> Acetyl-CoA + Enzyme N6-(dihydrolipoyl)lysine. Reaction R02569. No gene is listed for this step.
- Alternative to steps 1-3: Pyruvate => Acetyl-CoA. Pyruvate + CoA + NAD+ <=> Acetyl-CoA + CO2 + NADH + H+ (R00209, EC 1.2.1.104). Catalysed by pyruvate dehydrogenase E1 component subunit alpha: pdhA; dihydrolipoyl dehydrogenase: HWD60_07445, lpdA. Alternatively: 2 Reduced ferredoxin + Acetyl-CoA + CO2 + 2 H+ <=> 2 Oxidized ferredoxin + Pyruvate + CoA (R01196, EC 1.2.7.1, 1.2.7.11). Catalysed by 2-oxoglutarate/2-oxoacid ferredoxin oxidoreductase subunit alpha: HWD60_05465, HWD60_18425; 2-oxoglutarate/2-oxoacid ferredoxin oxidoreductase subunit beta: HWD60_05470, HWD60_18420; pyruvate-ferredoxin/flavodoxin oxidoreductase: nifJ (HWD60_06705). Alternatively: Pyruvate + CoA + Oxidized flavodoxin <=> Acetyl-CoA + CO2 + Reduced flavodoxin (R10866, EC 1.2.8.1). Catalysed by pyruvate-ferredoxin/flavodoxin oxidoreductase: nifJ.
Step 4: Enzyme N6-(dihydrolipoyl)lysine <=> Enzyme N6-(lipoyl)lysine. Reaction R07618 (HWD60_07445, lpdA), as in step 6 of reaction sequence 1.

Further reactions:
- Oxaloacetate => Phosphoenolpyruvate. GTP + Oxaloacetate <=> GDP + Phosphoenolpyruvate + CO2 (R00431, EC 4.1.1.32). Catalysed by phosphoenolpyruvate carboxykinase (GTP): HWD60_10795.
- Oxaloacetate => Phosphoenolpyruvate. ITP + Oxaloacetate <=> IDP + Phosphoenolpyruvate + CO2 (R00726, EC 4.1.1.32). Catalysed by phosphoenolpyruvate carboxykinase (GTP): HWD60_10795.

The pathway described above: Citrate cycle (TCA cycle) - Defluviicoccus sp. SSA4
KEGG pathway dex00020
Class: Metabolism > Carbohydrate metabolism

Modules complete in this genome:
- Citrate cycle, first carbon oxidation, oxaloacetate => 2-oxoglutarate (M00010)
- Citrate cycle, second carbon oxidation, 2-oxoglutarate => oxaloacetate (M00011)
- Gluconeogenesis, oxaloacetate => fructose-6P (M00003)
- Citrate cycle (TCA cycle, Krebs cycle) (M00009)
- Pyruvate oxidation, pyruvate => acetyl-CoA (M00307)
